MapMan bin: Multi-process regulation > SnRK1-kinase regulatory system > SnRK1 protein kinase complex
Species: Chenopodium quinoa
Database: MapMan bin assignment (MapMan store resource 546)
Identifier: 27.3.1
Parent bin: Multi-process regulation > SnRK1-kinase regulatory system
Child terms with annotated genes: Multi-process regulation > SnRK1-kinase regulatory system > SnRK1 protein kinase complex > catalytic subunit alpha (3); Multi-process regulation > SnRK1-kinase regulatory system > SnRK1 protein kinase complex > regulatory subunit beta (6); Multi-process regulation > SnRK1-kinase regulatory system > SnRK1 protein kinase complex > regulatory subunit gamma (6); Multi-process regulation > SnRK1-kinase regulatory system > SnRK1 protein kinase complex > regulatory subunit betagamma (2)

Multi-process regulation > SnRK1-kinase regulatory system > SnRK1 protein kinase complex > catalytic subunit alpha (3):
aur62000535-ra, aur62041850-ra, aur62032355-ra

Multi-process regulation > SnRK1-kinase regulatory system > SnRK1 protein kinase complex > regulatory subunit beta (6):
- aur62012841-ra
- aur62037163-ra
- aur62029218-ra
- aur62022767-ra
- aur62025114-ra
- aur62021818-ra

Multi-process regulation > SnRK1-kinase regulatory system > SnRK1 protein kinase complex > regulatory subunit gamma (6):
- aur62005737-ra
- aur62011299-ra
- aur62016759-ra
- aur62025936-ra
- aur62028824-ra
- aur62029622-ra

Multi-process regulation > SnRK1-kinase regulatory system > SnRK1 protein kinase complex > regulatory subunit betagamma (2):
- aur62000807-ra
- aur62005161-ra
